EMBL GEMs Henriciella marina DSM 19595: Alanine and Aspartate Metabolism
Organism: Henriciella marina DSM 19595
6 reactions and 6 genes.
The model file names no subsystems; reactions are grouped by the subsystem or pathway that their identifiers have in BiGG, VMH, KEGG or MetaCyc, so a group may be only a fragment of its pathway.

reaction | equation | compartment | EC | gene rule | PMID
ALAR: Alanine racemase | L-Alanine <-> D-Alanine | cytosol | 5.1.1.1 | WP_018146946.1 | -
ALATA_L: L-alanine transaminase | 2-Oxoglutarate + L-Alanine <-> L-Glutamate + Pyruvate | cytosol | 2.6.1.2 | WP_018147142.1 | -
ASPTA: Aspartate transaminase | 2-Oxoglutarate + L-Aspartate <-> L-Glutamate + Oxaloacetate | cytosol | 2.6.1.1 | WP_018149143.1 | -
ASNN: L-asparaginase | L-Asparagine + H2O -> L-Aspartate + Ammonium | cytosol | 3.5.1.38 | WP_018147369.1 | -
ASNS1: Asparagine synthase (glutamine-hydrolysing) | L-Aspartate + ATP + L-Glutamine + H2O -> AMP + L-Asparagine + L-Glutamate + H+ + Diphosphate | cytosol | 6.3.5.4 | WP_083910919.1 | -
ASPO1: L-aspartate oxidase | L-Aspartate + H2O + O2 -> Hydrogen peroxide + Ammonium + Oxaloacetate | cytosol | 1.4.3.2 | WP_018146643.1 | -

Genes: WP_018146946.1, WP_018147142.1, WP_018147369.1, WP_083910919.1, WP_018146643.1, WP_018149143.1